A KEGG organism pathway
Organism: Trichlorobacter ammonificans (Prokaryotes > Bacteria > Thermodesulfobacteriota > Trichlorobacter)
Derived from the reference map by orthology, which does not show that the pathway is active here.

[Reaction sequence 1]
1. D-Fructose 6-phosphate => D-Glucosamine 6-phosphate. L-Glutamine + D-Fructose 6-phosphate <=> L-Glutamate + D-Glucosamine 6-phosphate (R00768, EC 2.6.1.16). Catalysed by glutamine---fructose-6-phosphate transaminase (isomerizing): glmS (GEAMG1_0740), glmS (GEAMG1_1540).
2. D-Glucosamine 6-phosphate <=> alpha-D-Glucosamine 1-phosphate. alpha-D-Glucosamine 1-phosphate <=> D-Glucosamine 6-phosphate (R02060, EC 5.4.2.10). Catalysed by phosphoglucosamine mutase: glmM (GEAMG1_1735).
3. alpha-D-Glucosamine 1-phosphate => N-Acetyl-alpha-D-glucosamine 1-phosphate. Acetyl-CoA + alpha-D-Glucosamine 1-phosphate <=> CoA + N-Acetyl-alpha-D-glucosamine 1-phosphate (R05332, EC 2.3.1.157). Catalysed by bifunctional UDP-N-acetylglucosamine pyrophosphorylase / glucosamine-1-phosphate N-acetyltransferase: glmU (GEAMG1_2664).
4. N-Acetyl-alpha-D-glucosamine 1-phosphate => UDP-N-acetyl-alpha-D-glucosamine. UTP + N-Acetyl-alpha-D-glucosamine 1-phosphate <=> Diphosphate + UDP-N-acetyl-alpha-D-glucosamine (R00416, EC 2.7.7.23). Catalysed by bifunctional UDP-N-acetylglucosamine pyrophosphorylase / glucosamine-1-phosphate N-acetyltransferase: glmU.
5. UDP-N-acetyl-alpha-D-glucosamine => UDP-N-acetyl-3-(1-carboxyvinyl)-D-glucosamine. Phosphoenolpyruvate + UDP-N-acetyl-alpha-D-glucosamine <=> UDP-N-acetyl-3-(1-carboxyvinyl)-D-glucosamine + Orthophosphate (R00660, EC 2.5.1.7). Catalysed by UDP-N-acetylglucosamine 1-carboxyvinyltransferase: murA (GEAMG1_0738).
6. UDP-N-acetyl-3-(1-carboxyvinyl)-D-glucosamine => UDP-N-acetylmuramate. UDP-N-acetylmuramate + NAD+ <=> UDP-N-acetyl-3-(1-carboxyvinyl)-D-glucosamine + NADH + H+ (R03191, EC 1.3.1.98). Catalysed by UDP-N-acetylmuramate dehydrogenase: murB (GEAMG1_2416). Alternatively: UDP-N-acetylmuramate + NADP+ <=> UDP-N-acetyl-3-(1-carboxyvinyl)-D-glucosamine + NADPH + H+ (R03192, EC 1.3.1.98). Catalysed by UDP-N-acetylmuramate dehydrogenase: murB.

[Reaction sequence 2]
1. UDP-glucose => UDP-glucuronate. UDP-glucose + H2O + 2 NAD+ <=> UDP-glucuronate + 2 NADH + 2 H+ (R00286, EC 1.1.1.22). Catalysed by UDPglucose 6-dehydrogenase: udg (GEAMG1_1051).
2. UDP-glucuronate <=> UDP-D-galacturonate (R01385, EC 5.1.3.6). Catalysed by UDP-glucuronate 4-epimerase: GEAMG1_0678.

[Reaction sequence 3]
1. UDP-glucose <=> UDP-alpha-D-galactose (R00291, EC 5.1.3.2). Catalysed by UDP-glucose 4-epimerase: galE (GEAMG1_0104), exoB (GEAMG1_0619).
2. UDP-alpha-D-galactose <=> UDP-alpha-D-galactofuranose (R00505, EC 5.4.99.9). Catalysed by UDP-galactopyranose mutase: glf (GEAMG1_0103).

[Reaction sequence 4 (genes listed for only part of it)]
1. alpha-D-Glucose => alpha-D-Glucose 6-phosphate. ATP + alpha-D-Glucose <=> ADP + alpha-D-Glucose 6-phosphate (R01786, EC 2.7.1.2). Catalysed by glucokinase: GEAMG1_0462.
2. alpha-D-Glucose 6-phosphate <=> D-Glucose 1-phosphate. Reaction R00959. No gene is listed for this step.
3. D-Glucose 1-phosphate <=> UDP-glucose. UTP + D-Glucose 1-phosphate <=> Diphosphate + UDP-glucose (R00289, EC 2.7.7.9). Catalysed by UTP--glucose-1-phosphate uridylyltransferase: gtaB (GEAMG1_2542).

[Reaction sequence 5 (genes listed for only part of it)]
1. D-Mannose => D-Mannose 6-phosphate. Reaction R01326. No gene is listed for this step.
2. D-Mannose 6-phosphate <=> D-Mannose 1-phosphate (R01818, EC 5.4.2.8). Catalysed by mannose-1-phosphate guanylyltransferase / phosphomannomutase: GEAMG1_2763.
3. D-Mannose 1-phosphate <=> GDP-mannose. GTP + D-Mannose 1-phosphate <=> Diphosphate + GDP-mannose (R00885, EC 2.7.7.13). Catalysed by mannose-1-phosphate guanylyltransferase / phosphomannomutase: GEAMG1_2763.

[Further reactions]
* UDP-glucuronate => UDP-D-xylose. UDP-glucuronate <=> UDP-D-xylose + CO2 (R01384, EC 4.1.1.35). Catalysed by UDP-glucuronate decarboxylase: GEAMG1_1050.
* alpha-D-Galactose 1-phosphate <=> UDP-alpha-D-galactose. UDP-glucose + alpha-D-Galactose 1-phosphate <=> D-Glucose 1-phosphate + UDP-alpha-D-galactose (R00955, EC 2.7.7.12). Catalysed by UDPglucose--hexose-1-phosphate uridylyltransferase: GEAMG1_0096.
* UDP-N-acetyl-alpha-D-glucosamine <=> UDP-N-acetyl-D-galactosamine (R00418, EC 5.1.3.7). Catalysed by UDP-N-acetylglucosamine/UDP-N-acetyl-alpha-D-glucosaminouronate 4-epimerase: vipB (GEAMG1_1584).
* Chitobiose => N-Acetyl-D-glucosamine. Chitobiose + H2O <=> 2 N-Acetyl-D-glucosamine (R00022, EC 3.2.1.52). Catalysed by beta-N-acetylhexosaminidase: GEAMG1_0514.
* alpha-D-Glucose 6-phosphate <=> beta-D-Fructose 6-phosphate (R02740, EC 5.3.1.9). Catalysed by glucose-6-phosphate isomerase: pgi (GEAMG1_1464).
* alpha-D-Glucose 6-phosphate <=> D-Fructose 6-phosphate (R13199, EC 5.3.1.9). Catalysed by glucose-6-phosphate isomerase: pgi.
* D-Glucose 1-phosphate <=> ADP-glucose. ATP + D-Glucose 1-phosphate <=> Diphosphate + ADP-glucose (R00948, EC 2.7.7.27). Catalysed by glucose-1-phosphate adenylyltransferase: glgC (GEAMG1_0734).
* UDP-L-arabinose <=> UDP-L-arabinofuranose (R09009, EC 5.4.99.9). Catalysed by UDP-galactopyranose mutase: glf.
* D-Mannose => D-Mannose 6-phosphate. Protein N(pi)-phospho-L-histidine + D-Mannose <=> Protein histidine + D-Mannose 6-phosphate (R02630, EC 2.7.1.191). Catalysed by mannose PTS system EIIA component: GEAMG1_0884.
* GDP-L-fucose <=> GDP-4-dehydro-6-deoxy-D-mannose. GDP-L-fucose + NADP+ <=> GDP-4-dehydro-6-deoxy-D-mannose + NADPH + H+ (R05692, EC 1.1.1.271). Catalysed by GDP-L-fucose synthase: fcl (GEAMG1_2202).

[Other genes on the map]
* wbpA (GEAMG1_2514): UDP-N-acetyl-D-glucosamine 6-dehydrogenase [K13015; EC 1.1.1.136]
* capL (GEAMG1_1585): Protein CapL [K02474; EC 1.1.1.136, 1.1.1.-]
* wbpB (GEAMG1_2516): UDP-N-acetyl-2-amino-2-deoxy-D-glucuronate oxidase [K13016; EC 1.1.1.335]
* wbpE (GEAMG1_2513): UDP-2-acetamido-2-deoxy-3-oxo-D-glucuronate aminotransferase [K13017; EC 2.6.1.98]
* wbpD (GEAMG1_2515): UDP-2-acetamido-3-amino-2,3-dideoxy-D-glucuronate N-acetyltransferase [K13018; EC 2.3.1.201]
* arnC (GEAMG1_2870): undecaprenyl-phosphate 4-deoxy-4-formamido-L-arabinose transferase [K10012; EC 2.4.2.53]
* GEAMG1_2606: Polymyxin resistance protein PmrJ, predicted deacetylase [K13014; EC 3.5.1.-]
* gmd (GEAMG1_0677): GDP-mannose 4,6-dehydratase [K01711; EC 4.2.1.47]
* GEAMG1_2508: putative GDP-6-deoxy-D-mannose reductase [K15856; EC 1.1.1.281]

The pathway described above: Amino sugar and nucleotide sugar metabolism - Trichlorobacter ammonificans
KEGG pathway tamm00520
Class: Metabolism > Glycan biosynthesis and metabolism

[Modules complete in this genome]
* UDP-GlcNAc biosynthesis, prokaryotes, Fru-6P => UDP-GlcNAc (M00909)
* UDP-MurNAc biosynthesis, Fru-6P => UDP-MurNAc (M00995)
* UDP-GlcA/GalA biosynthesis, UDP-Glc => UDP-GlcA => UDP-GalA (M00999)
* UDP-Galf biosynthesis, UDP-Glc => UDP-Galf (M01004)
